Biotin metabolism in Bacillus sonorensis L12
Subsystem of AGORA2 Bacillus sonorensis L12, a genome-scale metabolic model of Bacillus sonorensis L12, version 2.01. It holds 7 reactions and 9 genes.

1. 8-amino-7-oxononanoate synthase (AOXSr), EC 2.3.1.47
   L-alanine + H+ + Pimeloyl-CoA <-> 8-Amino-7-oxononanoate + CO2 + CoA  (cytosol)

2. adenosylmethionine-8-amino-7-oxononanoate transaminase (AMAOTr), EC 2.6.1.62
   8-Amino-7-oxononanoate + S-Adenosyl-L-methionine <-> S-Adenosyl-4-methylthio-2-oxobutanoate + 7,8-Diaminononanoate  (cytosol)
   Genes: 1274524.3.1502.peg or 1274524.3.622.peg

3. dethiobiotin synthase (DBTS), EC 6.3.3.3
   ATP + CO2 + 7,8-Diaminononanoate -> ADP + Dethiobiotin + 3 H+ + phosphate  (cytosol)
   Genes: 1274524.3.1504.peg

4. Biotin synthase (BTS4), EC 2.8.1.6
   S-Adenosyl-L-methionine + Dethiobiotin + Sulfur -> Biotin + 5-Deoxyadenosine + H+ + L-methionine  (cytosol)
   Genes: 1274524.3.1505.peg

5. 8-amino-7-oxononanoate synthase (pimeloyl-ACP) (AOXSr2), EC 2.3.1.47
   L-alanine + H+ + Pimeloyl-ACP <-> 8-Amino-7-oxononanoate + acyl carrier protein + CO2  (cytosol)
   Genes: 1274524.3.peg.1503

6. biotin-carboxyl-carrier-protein:carbon-dioxide ligase (ADP-forming) (BTNCLi)
   Holocarboxylase (biotin covalent bound to Lys residue of apoC) + ATP + Bicarbonate -> ADP + Carboxybiotin-carboxyl-carrier protein + H+ + phosphate  (cytosol)
   Genes: g.31657.CDS.918 and unknown gene and g.31657.CDS.1063 and g.31657.CDS.457

7. Biotinidase (Biotin) (BTND1), EC 3.5.1.12
   Biocytin + H2O -> Biotin + L-lysine  (cytosol)
   Genes: g.31657.CDS.820